# D-Amino acid metabolism - Streptomyces laculatispora
KEGG pathway slai00470
Organism: Streptomyces laculatispora (Prokaryotes > Bacteria > Actinomycetota > Streptomyces)
Derived from the reference map by orthology, which does not show that the pathway is active here.
Only part of this genome's gene assignments is listed here.
Class: Metabolism > Metabolism of other amino acids

[Reactions]
- cis-4-Hydroxy-D-proline => 1-Pyrroline-4-hydroxy-2-carboxylate. cis-4-Hydroxy-D-proline + Oxygen <=> 1-Pyrroline-4-hydroxy-2-carboxylate + Hydrogen peroxide (R04221, EC 1.4.3.3). Catalysed by D-amino-acid oxidase: P8A22_04225.
- D-Arginine => D-Ornithine. D-Arginine + H2O <=> D-Ornithine + Urea (R02458, EC 3.5.3.10). Catalysed by guanidinobutyrase / D-arginase: speB (P8A22_25485).
- D-Ornithine => 5-Amino-2-oxopentanoic acid. D-Ornithine + H2O + Oxygen <=> 5-Amino-2-oxopentanoic acid + Ammonia + Hydrogen peroxide (R02457, EC 1.4.3.3). Catalysed by D-amino-acid oxidase: P8A22_04225.
- D-Arginine => 5-Guanidino-2-oxopentanoate. D-Arginine + H2O + Oxygen <=> 5-Guanidino-2-oxopentanoate + Ammonia + Hydrogen peroxide (R02923, EC 1.4.3.3). Catalysed by D-amino-acid oxidase: P8A22_04225.
- L-Alanine <=> D-Alanine (R00401, EC 5.1.1.1). Catalysed by alanine racemase: alr (P8A22_15310).
- D-Glutamine => D-Glutamate. D-Glutamine + H2O <=> D-Glutamate + Ammonia (R01579, EC 3.5.1.2). Catalysed by glutaminase: glsA (P8A22_36365); phosphoribosylformylglycinamidine synthase subunit PurQ / glutaminase: purQ (P8A22_18685).
- D-Glutamate => UDP-N-acetylmuramoyl-L-alanyl-D-glutamate. ATP + UDP-N-acetylmuramoyl-L-alanine + D-Glutamate <=> ADP + Orthophosphate + UDP-N-acetylmuramoyl-L-alanyl-D-glutamate (R02783, EC 6.3.2.9). Catalysed by UDP-N-acetylmuramoylalanine--D-glutamate ligase: murD (P8A22_28820).
- D-Proline => 1-Pyrroline-2-carboxylate. D-Proline + Oxygen <=> 1-Pyrroline-2-carboxylate + Hydrogen peroxide (R02894, EC 1.4.3.3). Catalysed by D-amino-acid oxidase: P8A22_04225.
- LL-2,6-Diaminoheptanedioate <=> meso-2,6-Diaminoheptanedioate (R02735, EC 5.1.1.7). Catalysed by diaminopimelate epimerase: dapF (P8A22_09605).
- meso-2,6-Diaminoheptanedioate => L-Lysine. meso-2,6-Diaminoheptanedioate <=> L-Lysine + CO2 (R00451, EC 4.1.1.20). Catalysed by diaminopimelate decarboxylase: lysA (P8A22_12030).
